# Cellular respiration > oxidative phosphorylation > cytochrome c reductase complex > peptidase component MPP heterodimer > subunit beta

Organism: Glycine max
Source: MapMan bin assignment (PLAZA 5.0)

Genes assigned to this bin (3):
- LOC100777553 (probable mitochondrial-processing peptidase subunit beta, mitochondrial)
- LOC100800696 (probable mitochondrial-processing peptidase subunit beta, mitochondrial)
- LOC100811552 (probable mitochondrial-processing peptidase subunit beta, mitochondrial)

Identifier: 2.4.3.3.2
Parent bin: Cellular respiration > oxidative phosphorylation > cytochrome c reductase complex > peptidase component MPP heterodimer
